Organism: Microlunatus soli. Proteins placed by automatic annotation (unreviewed entries).

Member: enoyl-[acyl-carrier-protein] reductase (NADH) (EC 1.3.1.9). Genes: SAMN04489812_0725 (A0A1H1P126)
  a 2,3-saturated acyl-[ACP] + NAD(+) = a (2E)-enoyl-[ACP] + NADH + H(+) [RHEA:10240]

Pathway: mycolic acid biosynthesis (lipid metabolism) in Microlunatus soli.
